Trehalose biosynthesis in Rahnella sikkimica

Class: Glycan biosynthesis. Proteins placed by automatic annotation (unreviewed entries).

Member: alpha,alpha-trehalose-phosphate synthase (UDP-forming) (EC 2.4.1.15). Genes: BV494_21990 (A0A2L1UXC2)
  D-glucose 6-phosphate + UDP-alpha-D-glucose = alpha,alpha-trehalose 6-phosphate + UDP + H(+) [RHEA:18889]
Member: trehalose-phosphatase (EC 3.1.3.12). Genes: BV494_21985 (A0A2L1UYA6)
  alpha,alpha-trehalose 6-phosphate + H2O = alpha,alpha-trehalose + phosphate [RHEA:23420]
